Organism: Arabidopsis thaliana
Source: MapMan bin assignment (PLAZA 5.0)

Genes assigned to this bin (1):
- WRKY33 (WRKY DNA-binding protein 33)

MapMan bin: External stimuli response > pathogen > defense mechanisms > WRKY33-dependent plant immunity > transcription factor (WRKY33)
Identifier: 26.9.3.3.1
Parent bin: External stimuli response > pathogen > defense mechanisms > WRKY33-dependent plant immunity
